# Phytohormone action > jasmonic acid > transport > jasmonic acid transporter (JAT)

Organism: Manihot esculenta
Source: MapMan bin assignment (MapMan store resource 540)

Genes assigned to this bin (3):
- LOC110624567 (ABC transporter G family member 1)
- LOC110618797 (ABC transporter G family member 6)
- LOC110620587 (ABC transporter G family member 20)

Identifier: 11.7.4.1
Parent bin: Phytohormone action > jasmonic acid > transport
